Acarbose and validamycin biosynthesis - Zobellella sp. DQSA1
KEGG pathway zob00525
Organism: Zobellella sp. DQSA1 (Prokaryotes > Bacteria > other Gammaproteobacteria > Zobellella)
Genes are placed on KEGG's reference pathway by orthology. The organism may not use every step.
Only part of this genome's gene assignments is listed here.
Class: Metabolism > Biosynthesis of other secondary metabolites

[Reactions]
  dTDP-glucose => dTDP-4-oxo-6-deoxy-D-glucose. dTDP-glucose <=> dTDP-4-oxo-6-deoxy-D-glucose + H2O (R06513, EC 4.2.1.46). Catalysed by dTDP-glucose 4,6-dehydratase: rfbB (ACEVBK_04220).
